# Cytoskeleton organisation > microtubular network > alpha-beta-Tubulin heterodimer > component alpha-Tubulin

Organism: Vanilla planifolia
Source: MapMan bin assignment (PLAZA 5.0)

Genes assigned to this bin (6):
- HPP92_007947
- HPP92_020369
- HPP92_015698
- HPP92_024827
- HPP92_023568
- HPP92_026633

Identifier: 20.1.1.1
Parent bin: Cytoskeleton organisation > microtubular network > alpha-beta-Tubulin heterodimer
